# Cell cycle organisation > organelle division > mitochondrion and peroxisome division > peroxisomal fission factor (PEX11)

Organism: Vanilla planifolia
Source: MapMan bin assignment (PLAZA 5.0)

Genes assigned to this bin (4):
- HPP92_000097
- HPP92_015114
- HPP92_001718
- HPP92_001727

Identifier: 13.6.2.5
Parent bin: Cell cycle organisation > organelle division > mitochondrion and peroxisome division
